Organism: Giardia lamblia ATCC 50803. Proteins placed by automatic annotation (unreviewed entries).

Member: 2-(3-amino-3-carboxypropyl)histidine synthase (EC 2.5.1.108). Genes: GL50803_004248 (A0A644F1I2)
  L-histidyl-[translation elongation factor 2] + S-adenosyl-L-methionine = 2-[(3S)-amino-3-carboxypropyl]-L-histidyl-[translation elongation factor 2] + S-methyl-5'-thioadenosine + H(+) [RHEA:36783]
Member: diphthine methyl ester synthase (EC 2.1.1.314). Genes: GL50803_0028666 (A8BBU1)
  2-[(3S)-amino-3-carboxypropyl]-L-histidyl-[translation elongation factor 2] + 4 S-adenosyl-L-methionine = diphthine methyl ester-[translation elongation factor 2] + 4 S-adenosyl-L-homocysteine + 3 H(+) [RHEA:42652]

Pathway: peptidyl-diphthamide biosynthesis (protein modification) in Giardia lamblia ATCC 50803.
